# Inositol phosphate metabolism - Elaeis guineensis (African oil palm)
KEGG pathway egu00562
Organism: Elaeis guineensis (African oil palm) (Eukaryotes > Plants > Monocots > Palm family)
Genes are placed on KEGG's reference pathway by orthology. The organism may not use every step.
Class: Metabolism > Carbohydrate metabolism

Inositol phosphate metabolism, PI=> PIP2 => Ins(1,4,5)P3 => Ins(1,3,4,5)P4 (module M00130, partly present):
(1) 1-Phosphatidyl-D-myo-inositol => 1-Phosphatidyl-1D-myo-inositol 4-phosphate. ATP + 1-Phosphatidyl-D-myo-inositol <=> ADP + 1-Phosphatidyl-1D-myo-inositol 4-phosphate (R03361, EC 2.7.1.67). Catalysed by phosphatidylinositol 4-kinase A: 105041076; phosphatidylinositol 4-kinase B: 105038500, 105051746.
(2) 1-Phosphatidyl-1D-myo-inositol 4-phosphate => 1-Phosphatidyl-D-myo-inositol 4,5-bisphosphate. ATP + 1-Phosphatidyl-1D-myo-inositol 4-phosphate <=> ADP + 1-Phosphatidyl-D-myo-inositol 4,5-bisphosphate (R03469, EC 2.7.1.68). Catalysed by 1-phosphatidylinositol-4-phosphate 5-kinase: 105040758, 105041315, 105041334, 105045600, 105048244, 105048729, 105049118, 105057607, 105059076.
(3) 1-Phosphatidyl-D-myo-inositol 4,5-bisphosphate => D-myo-Inositol 1,4,5-trisphosphate. Reaction R03435. No gene is listed for this step.
(4) D-myo-Inositol 1,4,5-trisphosphate => 1D-myo-Inositol 1,3,4,5-tetrakisphosphate. Reaction R03433. No gene is listed for this step.

Further reactions:
1-Phosphatidyl-D-myo-inositol => 1-Phosphatidyl-1D-myo-inositol 3-phosphate. ATP + 1-Phosphatidyl-D-myo-inositol <=> ADP + 1-Phosphatidyl-1D-myo-inositol 3-phosphate (R03362, EC 2.7.1.137). Catalysed by phosphatidylinositol 3-kinase: 105056267, 105058744.
1-Phosphatidyl-1D-myo-inositol 3,5-bisphosphate => 1-Phosphatidyl-1D-myo-inositol 5-phosphate. 1-Phosphatidyl-1D-myo-inositol 3,5-bisphosphate + H2O <=> 1-Phosphatidyl-1D-myo-inositol 5-phosphate + Orthophosphate (R10928, EC 3.1.3.95). Catalysed by myotubularin-related protein 1/2: 105038188.
1-Phosphatidyl-1D-myo-inositol 4-phosphate => 1-Phosphatidyl-D-myo-inositol. 1-Phosphatidyl-1D-myo-inositol 4-phosphate + H2O <=> 1-Phosphatidyl-D-myo-inositol + Orthophosphate (R11680, EC 3.1.3.-). Catalysed by phosphatidylinositol 4-phosphatase: 105042656, 105044593.

Other genes on the map:
105044613: phosphoinositide phospholipase

Modules complete in this genome:
Inositol phosphate metabolism, Ins(1,3,4)P3 => phytate (M00132)
UDP-GlcA biosynthesis, myo-inositol => GlcA => UDP-GlcA (M00994)
